EMBL GEMs Malonomonas rubra DSM 5091: Citric Acid Cycle
Organism: Malonomonas rubra DSM 5091
11 reactions and 16 genes.
The model file names no subsystems; reactions are grouped by the subsystem or pathway that their identifiers have in BiGG, VMH, KEGG or MetaCyc, so a group may be only a fragment of its pathway.

1. Fumarate reductase, EC 1.3.99.1
   2-Demethylmenaquinol 8 + Fumarate → 2-Demethylmenaquinone 8 + Succinate  (cytosol)

2. Succinyl-CoA synthetase (ADP-forming), EC 6.2.1.5
   ATP + CoA + Succinate ⇌ ADP + Phosphate + Succinyl-CoA  (cytosol)
   Genes: WP_072908688.1 and WP_072908690.1

3. Fumarase, EC 4.2.1.2
   Fumarate + H2O ⇌ L-Malate  (cytosol)
   Genes: WP_072904739.1 or WP_072908162.1

4. Malate dehydrogenase, EC 1.1.1.37
   L-Malate + NAD+ ⇌ H+ + NADH + Oxaloacetate  (cytosol)
   Genes: WP_072904922.1

5. Citrate synthase, EC 2.3.3.3
   Acetyl-CoA + H2O + Oxaloacetate → Citrate + CoA + H+  (cytosol)
   Genes: WP_072905980.1

6. Aconitase, EC 4.2.1.3
   Citrate ⇌ Isocitrate  (cytosol)
   Genes: WP_072909077.1

7. Aconitase (half-reaction B, Isocitrate hydro-lyase), EC 4.2.1.3
   Cis-Aconitate + H2O ⇌ Isocitrate  (cytosol)
   Genes: WP_072904915.1 or WP_072909077.1

8. Isocitrate dehydrogenase (NADP), EC 1.1.1.42
   Isocitrate + NADP+ ⇌ 2-Oxoglutarate + CO2 + NADPH  (cytosol)
   Genes: WP_072905046.1

9. 2-Oxogluterate dehydrogenase, EC 2.3.1.61
   2-Oxoglutarate + CoA + NAD+ → CO2 + NADH + Succinyl-CoA  (cytosol)
   Genes: (WP_072906720.1 and WP_072906722.1 and WP_072906724.1) or (WP_072906720.1 and WP_072906722.1 and WP_072908810.1)

10. Aconitase (half-reaction A, Citrate hydro-lyase), EC 4.2.1.3
   Citrate ⇌ Cis-Aconitate + H2O  (cytosol)
   Genes: WP_072904915.1 or WP_072909077.1

11. Citrate lyase, EC 4.1.3.6
   Citrate → Acetate + Oxaloacetate  (cytosol)
   Genes: WP_072907265.1 and WP_072907267.1 and WP_072907271.1

Genes: WP_072909077.1, WP_072904915.1, WP_072906720.1, WP_072906722.1, WP_072906724.1, WP_072908810.1, WP_072907265.1, WP_072907267.1, WP_072907271.1, WP_072905980.1, WP_072904739.1, WP_072908162.1, WP_072905046.1, WP_072904922.1, WP_072908688.1, WP_072908690.1